Pathway: Biosynthesis of vancomycin group antibiotics - Candidatus Methylopumilus rimovensis
KEGG pathway mrk01055
Organism: Candidatus Methylopumilus rimovensis (Prokaryotes > Bacteria > Betaproteobacteria > Methylopumilus)
Projected from a reference pathway through KEGG orthologs, so not all of it need apply to this organism.
Only part of this genome's gene assignments is listed here.
Class: Metabolism > Metabolism of terpenoids and polyketides

Reactions
* dTDP-glucose => dTDP-4-oxo-6-deoxy-D-glucose. dTDP-glucose <=> dTDP-4-oxo-6-deoxy-D-glucose + H2O (R06513, EC 4.2.1.46). Catalysed by dTDP-glucose 4,6-dehydratase: rfbB (FIT61_02605).
